Pseudomonas syringae DG1A_21

Carbohydrate-active enzymes of this genome, by CAZy family (locus or protein name [GenBank protein]).
Taxonomy ID: 317
Lineage: cellular organisms; Bacteria; Pseudomonadati; Pseudomonadota; Gammaproteobacteria; Pseudomonadales; Pseudomonadaceae; Pseudomonas; group; Pseudomonas syringae group genomosp. 1; Pseudomonas syringae
Glycoside Hydrolases (GH) in 42 proteins; GlycosylTransferases (GT) in 45 proteins; Polysaccharide Lyases (PL) in 6 proteins; Carbohydrate Esterases (CE) in 2 proteins; Auxiliary Activitys (AA) in 1 proteins; Carbohydrate-Binding Modules (CBM) in 10 proteins

GH1 (1): ACTAB0_08990 [XYT47761.1]
GH3 (5): ACTAB0_07585 [XYT47507.1]; ACTAB0_16780 (BglX) [XYT44313.1]; ACTAB0_06245 (NagZ) [XYT47259.1]; ACTAB0_06925 [XYT47385.1]; ACTAB0_05400 [XYT48570.1]
GH8 (1): ACTAB0_01270 (BcsZ) [XYT46350.1]
GH13 (4): ACTAB0_09670 [XYT47881.1]; ACTAB0_07790 [XYT47544.1]; ACTAB0_09665 (TreS) [XYT47880.1]; ACTAB0_08730 (TreS) [XYT47713.1]
GH15 (2): ACTAB0_07835 [XYT47553.1]; ACTAB0_11020 [XYT48133.1]
GH17+GT2 (1): ACTAB0_03655 [XYT46786.1]
GH18+CBM12 (1): ACTAB0_24520 [XYT45736.1]
GH19 (3): ACTAB0_11435 [XYT48211.1]; ACTAB0_25760 [XYT45967.1]; ACTAB0_17855 [XYT44512.1]
GH23 (5): ACTAB0_10075 [XYT48609.1]; ACTAB0_02915 [XYT46650.1]; ACTAB0_06175 [XYT47246.1]; ACTAB0_03335 (MltF) [XYT46727.1]; ACTAB0_12270 [XYT48369.1]
GH23+CBM50+CBM50+CBM50 (1): ACTAB0_05300 [XYT47084.1]
GH28 (1): ACTAB0_04125 [XYT46870.1]
GH32 (1): ACTAB0_00570 [XYT46231.1]
GH33 (1): ACTAB0_13935 [XYT43788.1]
GH39 (2): ACTAB0_06115 [XYT47235.1]; ACTAB0_22555 [XYT45371.1]
GH68 (2): ACTAB0_03300 [XYT46720.1]; ACTAB0_12060 [XYT48329.1]
GH73 (1): ACTAB0_13710 (FlgJ) [XYT43745.1]
GH77 (1): ACTAB0_07795 (MalQ) [XYT47545.1]
GH102 (1): ACTAB0_01250 (MltA) [XYT46346.1]
GH103 (2): ACTAB0_19010 [XYT44723.1]; ACTAB0_19040 (MltB) [XYT44729.1]
GH128 (1): ACTAB0_07600 [XYT47510.1]
GH186 (2): ACTAB0_20715 [XYT45040.1]; ACTAB0_22545 [XYT45369.1]
GT2 (12): ACTAB0_20390 [XYT44982.1]; ACTAB0_06540 [XYT47317.1]; ACTAB0_02680 [XYT46605.1]; ACTAB0_02265 (Alg8) [XYT46527.1]; ACTAB0_01485 [XYT48535.1]; ACTAB0_06520 [XYT47313.1]; ACTAB0_11885 [XYT48294.1]; ACTAB0_01505 [XYT46386.1]; ACTAB0_01540 [XYT46393.1]; ACTAB0_20710 (MdoH) [XYT45039.1]; ACTAB0_13690 [XYT43741.1]; ACTAB0_01260 (BcsA) [XYT46348.1]
GT2+GT2 (3): ACTAB0_13695 [XYT43742.1]; ACTAB0_01520 [XYT46389.1]; ACTAB0_13830 [XYT43768.1]
GT4 (10): ACTAB0_19900 [XYT44888.1]; ACTAB0_01910 [XYT46464.1]; ACTAB0_06505 [XYT47310.1]; ACTAB0_06110 [XYT47234.1]; ACTAB0_06515 [XYT47312.1]; ACTAB0_06105 [XYT47233.1]; ACTAB0_06510 [XYT47311.1]; ACTAB0_08980 [XYT47759.1]; ACTAB0_06120 [XYT47236.1]; ACTAB0_19935 [XYT44895.1]
GT5 (1): ACTAB0_07805 (GlgA) [XYT47547.1]
GT9 (2): ACTAB0_19940 (WaaC) [XYT44896.1]; ACTAB0_19945 (WaaF) [XYT44897.1]
GT19 (1): ACTAB0_03775 (LpxB) [XYT46810.1]
GT28 (1): ACTAB0_17300 (MurG) [XYT44411.1]
GT30 (1): ACTAB0_19835 (WaaA) [XYT44876.1]
GT35 (1): ACTAB0_20730 [XYT45043.1]
GT51 (4): ACTAB0_01015 (MrcB) [XYT46313.1]; ACTAB0_19155 (PbpC) [XYT44750.1]; ACTAB0_20560 [XYT48696.1]; ACTAB0_24680 (MtgA) [XYT45767.1]
GT73 (1): ACTAB0_09635 [XYT47874.1]
GT104 (1): ACTAB0_14720 (EarP) [XYT43928.1]
GT119 (2): ACTAB0_17305 (FtsW) [XYT44412.1]; ACTAB0_19045 (RodA) [XYT48683.1]
GTnc (4): ACTAB0_07760 [XYT47538.1]; ACTAB0_09910 [XYT47929.1]; ACTAB0_19885 [XYT44886.1]; ACTAB0_02005 [XYT46482.1]
PL1 (2): ACTAB0_16740 [XYT44306.1]; ACTAB0_15880 [XYT44144.1]
PL3 (1): ACTAB0_02890 [XYT46646.1]
PL5 (1): ACTAB0_02235 [XYT46521.1]
PL7 (2): ACTAB0_20005 [XYT44909.1]; ACTAB0_05775 [XYT47171.1]
CE4 (1): ACTAB0_05540 (PuuE) [XYT47126.1]
CE11 (1): ACTAB0_17270 (LpxC) [XYT44405.1]
AA10 (1): ACTAB0_08595 [XYT47688.1]
CBM48+GH13 (3): ACTAB0_07780 (GlgX) [XYT47542.1]; ACTAB0_09660 (GlgB) [XYT47879.1]; ACTAB0_07800 (TreZ) [XYT47546.1]
CBM50 (4): ACTAB0_03860 [XYT46826.1]; ACTAB0_22905 [XYT45431.1]; ACTAB0_21835 (LysM) [XYT45241.1]; ACTAB0_19675 [XYT44847.1]
CBMnc+CBMnc (1): ACTAB0_09005 [XYT47764.1]